One subsystem of AGORA2 Tetragenococcus koreensis KCTC 3924, a genome-scale metabolic model of Tetragenococcus koreensis KCTC 3924, version 2.01: 51 reactions and 27 genes.

- AMP + ATP <-> 2 ADP in the cytosol. Adenylate Kinase (EC 2.7.4.3), encoded by Tetragenococcus_koreensis_KCTC_3924__.RAST.CDS.1573.
- ATP -> 3,5-cyclic AMP(1-) + Diphosphate in the cytosol. Adenylate Cyclase (EC 4.6.1.1), encoded by Tetragenococcus_koreensis_KCTC_3924__.RAST.CDS.1305 or Tetragenococcus_koreensis_KCTC_3924__.RAST.CDS.1305.
- ADPribose + H2O -> AMP + 2 H+ + alpha-D-Ribose 5-phosphate in the cytosol. ADPribose Diphosphatase (EC 3.6.1.13), encoded by Tetragenococcus_koreensis_KCTC_3924__.RAST.CDS.507 or Tetragenococcus_koreensis_KCTC_3924__.RAST.CDS.1457.
- H2O + adenosine 3,5-bismonophosphate(4-) -> AMP + phosphate in the cytosol. 3, 5-Bisphosphate Nucleotidase (EC 3.1.3.7, 3.1.3.97), no gene assigned.
- ATP + Cytidine -> ADP + CMP + H+ in the cytosol. ATPcytidine 5-Phosphotransferase (EC 2.7.1.213, 2.7.1.48), encoded by Tetragenococcus_koreensis_KCTC_3924__.RAST.CDS.1950.
- Cytidine + GTP -> CMP + GDP + H+ in the cytosol. cytidine kinase (GTP) (EC 2.7.1.213, 2.7.1.48), encoded by Tetragenococcus_koreensis_KCTC_3924__.RAST.CDS.1950.
- ATP + CMP <-> ADP + CDP in the cytosol. Cytidylate Kinase (CMP) (EC 2.7.4.14, 2.7.4.25), encoded by Tetragenococcus_koreensis_KCTC_3924__.RAST.CDS.216.
- ATP + CDP <-> ADP + CTP in the cytosol. Nucleoside-Diphosphate Kinase (ATP:CDP) (EC 2.7.4.6), encoded by Tetragenococcus_koreensis_KCTC_3924__.RAST.CDS.2061.
- CTP + Reduced thioredoxin -> dCTP + H2O + Oxidized thioredoxin in the cytosol. ribonucleoside-triphosphate reductase (CTP) (EC 1.17.4.2), encoded by Tetragenococcus_koreensis_KCTC_3924__.RAST.CDS.51.
- ATP + dCDP <-> ADP + dCTP in the cytosol. Nucleoside-Diphosphate Kinase (ATP:dCDP) (EC 2.7.4.6), encoded by Tetragenococcus_koreensis_KCTC_3924__.RAST.CDS.2061.
- CDP + Reduced thioredoxin -> dCDP + H2O + Oxidized thioredoxin in the cytosol. Ribonucleoside-Diphosphate Reductase (CDP) (EC 1.17.4.1), encoded by Tetragenococcus_koreensis_KCTC_3924__.RAST.CDS.1121 and Tetragenococcus_koreensis_KCTC_3924__.RAST.CDS.1172 and Tetragenococcus_koreensis_KCTC_3924__.RAST.CDS.1171.
- ATP + dCMP <-> ADP + dCDP in the cytosol. Cytidylate Kinase (dCMP) (EC 2.7.4.13, 2.7.4.14, 2.7.4.25), encoded by Tetragenococcus_koreensis_KCTC_3924__.RAST.CDS.216.
- ATP + 2-deoxyadenosine -> ADP + dAMP(2-) + H+ in the cytosol. Deoxyadenosine Kinase (EC 2.7.1.145, 2.7.1.74, 2.7.1.76), encoded by (Tetragenococcus_koreensis_KCTC_3924__.RAST.CDS.1918 or Tetragenococcus_koreensis_KCTC_3924__.RAST.CDS.272 or Tetragenococcus_koreensis_KCTC_3924__.RAST.CDS.1384) and (Tetragenococcus_koreensis_KCTC_3924__.RAST.CDS.272 or Tetragenococcus_koreensis_KCTC_3924__.RAST.CDS.1384 or Tetragenococcus_koreensis_KCTC_3924__.RAST.CDS.1918).
- ATP + dAMP(2-) <-> ADP + dADP in the cytosol. ATP:AMP Phosphotransferase Ec:2.7.4.11, encoded by Tetragenococcus_koreensis_KCTC_3924__.RAST.CDS.1573.
- dATP + GMP <-> dADP + GDP in the cytosol. guanylate kinase (GMPdATP) (EC 2.7.4.8), encoded by Tetragenococcus_koreensis_KCTC_3924__.RAST.CDS.2048.
- ATP + dADP <-> ADP + dATP in the cytosol. Nucleoside-Diphosphate Kinase (ATP:dADP) (EC 2.7.4.6), encoded by Tetragenococcus_koreensis_KCTC_3924__.RAST.CDS.2061.
- ATP + Deoxyuridine -> ADP + dUMP + H+ in the cytosol. Deoxyuridine Kinase (ATP:Deoxyuridine) (EC 2.7.1.145, 2.7.1.21), encoded by Tetragenococcus_koreensis_KCTC_3924__.RAST.CDS.1963.
- dUMP + 5,10-Methylenetetrahydrofolate -> 7,8-Dihydrofolate + dTMP in the cytosol. Thymidylate Synthase (EC 2.1.1.45), encoded by Tetragenococcus_koreensis_KCTC_3924__.RAST.CDS.837.
- ATP + dTMP -> ADP + dTDP in the cytosol. DTMP Kinase (EC 2.7.4.12, 2.7.4.13, 2.7.4.9), encoded by Tetragenococcus_koreensis_KCTC_3924__.RAST.CDS.33.
- ATP + dTDP <-> ADP + dTTP in the cytosol. Nucleoside-Diphosphate Kinase (ATP:dTDP) (EC 2.7.4.6), encoded by Tetragenococcus_koreensis_KCTC_3924__.RAST.CDS.2061.
- Deoxyuridine + phosphate <-> 2-Deoxy-D-ribose 1-phosphate + uracil in the cytosol. Deoxyuridine Phosphorylase (EC 2.4.2.1, 2.4.2.2, 2.4.2.3, 2.4.2.4), encoded by (Tetragenococcus_koreensis_KCTC_3924__.RAST.CDS.1618 or Tetragenococcus_koreensis_KCTC_3924__.RAST.CDS.1617) or Tetragenococcus_koreensis_KCTC_3924__.RAST.CDS.1625.
- Guanosine + H2O -> Guanine + D-ribose in the cytosol. Guanosine ribohydrolase (EC 3.2.2.1), encoded by Tetragenococcus_koreensis_KCTC_3924__.RAST.CDS.1811.
- H2O + Inosine -> Hypoxanthine + D-ribose in the cytosol. Inosine hydrolase (EC 3.2.2.8), encoded by Tetragenococcus_koreensis_KCTC_3924__.RAST.CDS.1811.
- ATP + GDP <-> ADP + GTP in the cytosol. Nucleoside-Diphosphate Kinase (ATP:GDP) (EC 2.7.4.6), encoded by Tetragenococcus_koreensis_KCTC_3924__.RAST.CDS.2061.
- ATP + UDP <-> ADP + UTP in the cytosol. Nucleoside-Diphosphate Kinase (ATP:UDP) (EC 2.7.4.6), encoded by Tetragenococcus_koreensis_KCTC_3924__.RAST.CDS.2061.
- ATP + Ammonium + UTP -> ADP + CTP + 2 H+ + phosphate in the cytosol. CTP Synthase (NH3) (EC 6.3.4.2), encoded by Tetragenococcus_koreensis_KCTC_3924__.RAST.CDS.1266.
- Cytidine + UTP -> CMP + H+ + UDP in the cytosol. UTPcytidine 5-phosphotransferase (EC 2.7.1.48), encoded by Tetragenococcus_koreensis_KCTC_3924__.RAST.CDS.1950.
- Reduced thioredoxin + UTP -> dUTP + H2O + Oxidized thioredoxin in the cytosol. ribonucleoside-triphosphate reductase (UTP) (EC 1.17.4.2), encoded by Tetragenococcus_koreensis_KCTC_3924__.RAST.CDS.51.
- ATP + dUDP <-> ADP + dUTP in the cytosol. Nucleoside-Diphosphate Kinase (ATP:dUDP) (EC 2.7.4.6), encoded by Tetragenococcus_koreensis_KCTC_3924__.RAST.CDS.2061.
- Adenosine + phosphate <-> Adenine + alpha-D-Ribose 1-phosphate in the cytosol. Purine-Nucleoside Phosphorylase (Adenosine) (EC 2.4.2.1), encoded by Tetragenococcus_koreensis_KCTC_3924__.RAST.CDS.1618 or Tetragenococcus_koreensis_KCTC_3924__.RAST.CDS.1617.
- phosphate + xanthosine <-> alpha-D-Ribose 1-phosphate + Xanthine in the cytosol. Purine-Nucleoside Phosphorylase (Xanthosine) (EC 2.4.2.-, 2.4.2.1), encoded by Tetragenococcus_koreensis_KCTC_3924__.RAST.CDS.1617 or Tetragenococcus_koreensis_KCTC_3924__.RAST.CDS.1618.
- ADP + Reduced thioredoxin -> dADP + H2O + Oxidized thioredoxin in the cytosol. Ribonucleoside-Diphosphate Reductase (ADP) (EC 1.17.4.1), encoded by Tetragenococcus_koreensis_KCTC_3924__.RAST.CDS.1172 and Tetragenococcus_koreensis_KCTC_3924__.RAST.CDS.1171 and Tetragenococcus_koreensis_KCTC_3924__.RAST.CDS.1121.
- GDP + Reduced thioredoxin -> dGDP + H2O + Oxidized thioredoxin in the cytosol. Ribonucleoside-Diphosphate Reductase (GDP) (EC 1.17.4.1), encoded by Tetragenococcus_koreensis_KCTC_3924__.RAST.CDS.1121 and Tetragenococcus_koreensis_KCTC_3924__.RAST.CDS.1172 and Tetragenococcus_koreensis_KCTC_3924__.RAST.CDS.1171.
- ATP + dGMP <-> ADP + dGDP in the cytosol. Deoxyguanylate Kinase (dGMP:ATP) (EC 2.7.4.12, 2.7.4.13, 2.7.4.8), encoded by Tetragenococcus_koreensis_KCTC_3924__.RAST.CDS.2048.
- ATP + dGDP <-> ADP + dGTP in the cytosol. Nucleoside-Diphosphate Kinase (ATP:dGDP) (EC 2.7.4.6), encoded by Tetragenococcus_koreensis_KCTC_3924__.RAST.CDS.2061.
- dGTP + H2O -> Deoxyguanosine + triphosphate(5-) in the cytosol. Nucleoside triphosphate tripolyhydrolase (EC 3.1.5.1), encoded by Tetragenococcus_koreensis_KCTC_3924__.RAST.CDS.1072.
- ATP + Deoxyguanosine -> ADP + dGMP + H+ in the cytosol. ATP:Deoxyguanosine 5-Phosphotransferase (EC 2.7.1.113), encoded by (Tetragenococcus_koreensis_KCTC_3924__.RAST.CDS.1384 or Tetragenococcus_koreensis_KCTC_3924__.RAST.CDS.272 or Tetragenococcus_koreensis_KCTC_3924__.RAST.CDS.1918) and (Tetragenococcus_koreensis_KCTC_3924__.RAST.CDS.1918 or Tetragenococcus_koreensis_KCTC_3924__.RAST.CDS.1384 or Tetragenococcus_koreensis_KCTC_3924__.RAST.CDS.272).
- AMP + triphosphate(5-) <-> ADP + Diphosphate in the cytosol. adenylate kinase (Inorganic triphosphate) (EC 2.7.4.3), encoded by Tetragenococcus_koreensis_KCTC_3924__.RAST.CDS.1573.
- Reduced thioredoxin + UDP -> dUDP + H2O + Oxidized thioredoxin in the cytosol. Ribonucleoside-Diphosphate Reductase (UDP) (EC 1.17.4.1), encoded by Tetragenococcus_koreensis_KCTC_3924__.RAST.CDS.1171 and Tetragenococcus_koreensis_KCTC_3924__.RAST.CDS.1172 and Tetragenococcus_koreensis_KCTC_3924__.RAST.CDS.1121.
- ATP + Reduced thioredoxin -> dATP + H2O + Oxidized thioredoxin in the cytosol. ribonucleoside-triphosphate reductase (ATP) (EC 1.17.4.2), encoded by Tetragenococcus_koreensis_KCTC_3924__.RAST.CDS.51.
- GTP + Reduced thioredoxin -> dGTP + H2O + Oxidized thioredoxin in the cytosol. ribonucleoside-triphosphate reductase (GTP) (EC 1.17.4.2), encoded by Tetragenococcus_koreensis_KCTC_3924__.RAST.CDS.51.
- ATP + Thymidine -> ADP + dTMP + H+ in the cytosol. Thymidine Kinase (ATP:Thymidine) (EC 2.7.1.145, 2.7.1.21), encoded by Tetragenococcus_koreensis_KCTC_3924__.RAST.CDS.1963.
- ATP + UMP -> ADP + UDP in the cytosol. uridylate kinase (UMP) (EC 2.7.4.22), no gene assigned.
- H2O + xanthosine -> D-ribose + Xanthine in the cytosol. Xanthosine hydrolase (EC 3.2.2.8), encoded by Tetragenococcus_koreensis_KCTC_3924__.RAST.CDS.1811.
- L-aspartate + GTP + IMP -> N6-(1,2-Dicarboxyethyl)-AMP + GDP + 2 H+ + phosphate in the cytosol. Adenylosuccinate Synthase (EC 6.3.4.4), encoded by Tetragenococcus_koreensis_KCTC_3924__.RAST.CDS.2097.
- Cytidine + ITP(3-) -> CMP + H+ + IDP(3-) in the cytosol. ITPcytidine 5-phosphotransferase (EC 2.7.4.14), encoded by Tetragenococcus_koreensis_KCTC_3924__.RAST.CDS.216.
- ATP + IDP(3-) <-> ADP + ITP(3-) in the cytosol. Nucleoside-Diphosphate Kinase (ATP:IDP) (EC 2.7.4.6), encoded by Tetragenococcus_koreensis_KCTC_3924__.RAST.CDS.2061.
- ATP + GMP <-> ADP + GDP in the cytosol. Guanylate Kinase (GMP:ATP) (EC 2.7.4.8), encoded by Tetragenococcus_koreensis_KCTC_3924__.RAST.CDS.2048.
- GMP + 2 H+ + NADPH -> IMP + NADP+ + Ammonium in the cytosol. GMP Reductase (EC 1.7.1.7), encoded by Tetragenococcus_koreensis_KCTC_3924__.RAST.CDS.782.
- H2O + IMP + NAD+ -> H+ + NADH + Xanthosine 5-phosphate in the cytosol. IMP Dehydrogenase (EC 1.1.1.205), encoded by Tetragenococcus_koreensis_KCTC_3924__.RAST.CDS.2141.
- ATP + L-glutamine + H2O + Xanthosine 5-phosphate -> AMP + L-glutamate + GMP + 2 H+ + Diphosphate in the cytosol. GMP Synthase (EC 6.3.5.2), no gene assigned.

Subsystem: Nucleotide interconversion